A KEGG organism pathway
Organism: Mesomycoplasma hyorhinis HUB-1 (Prokaryotes > Bacteria > Mycoplasmatota > Mesomycoplasma)
Genes are placed on KEGG's reference pathway by orthology. The organism may not use every step.

[Reaction sequence 1 (genes listed for only part of it)]
1. L-Methionine => S-Adenosyl-L-methionine. Orthophosphate + Diphosphate + S-Adenosyl-L-methionine <=> ATP + L-Methionine + H2O (R00177, EC 2.5.1.6). Catalysed by S-adenosylmethionine synthetase: metK (MHR_0252).
2. S-Adenosyl-L-methionine => S-Adenosyl-L-homocysteine. S-Adenosyl-L-methionine + DNA cytosine <=> S-Adenosyl-L-homocysteine + 5-Methylcytosine in DNA (R04858, EC 2.1.1.37). Catalysed by DNA (cytosine-5)-methyltransferase 1: MHR_0033, MHR_0071, dcm (MHR_0204).
3. S-Adenosyl-L-homocysteine => L-Homocysteine. Reaction R00192. No gene is listed for this step.
4. L-Serine + L-Homocysteine => L-Cystathionine. Reaction R01290. No gene is listed for this step.

[Further reactions]
  5'-Methylthioadenosine => 5-Methylthio-D-ribose. 5'-Methylthioadenosine + H2O <=> Adenine + 5-Methylthio-D-ribose (R01401, EC 3.2.2.9). Catalysed by adenosylhomocysteine nucleosidase: MHR_0295.
  S-Adenosyl-L-homocysteine => S-Ribosyl-L-homocysteine. S-Adenosyl-L-homocysteine + H2O <=> S-Ribosyl-L-homocysteine + Adenine (R00194, EC 3.2.2.9). Catalysed by adenosylhomocysteine nucleosidase: MHR_0295.
  Mercaptopyruvate => 3-Mercaptolactate. 3-Mercaptolactate + NAD+ <=> Mercaptopyruvate + NADH + H+ (R03104, EC 1.1.1.27). Catalysed by L-lactate dehydrogenase: ldh (MHR_0023), ldh (MHR_0431).

This pathway is Cysteine and methionine metabolism - Mesomycoplasma hyorhinis HUB-1.
KEGG pathway mhr00270
Class: Metabolism > Amino acid metabolism
